A KEGG organism pathway
Organism: Polynucleobacter duraquae (Prokaryotes > Bacteria > Betaproteobacteria > Polynucleobacter)
The steps and any description are KEGG's general ones. This genome's genes are matched to them by orthology.

[Reactions]
- 5-Carboxy-2-pentenoyl-CoA => (3S)-3-Hydroxyadipyl-CoA. 5-Carboxy-2-pentenoyl-CoA + H2O <=> (3S)-3-Hydroxyadipyl-CoA (R06942, EC 4.2.1.17). Catalysed by enoyl-CoA hydratase: CL55_00001520.
- (3S)-3-Hydroxyadipyl-CoA => 3-Oxoadipyl-CoA. (3S)-3-Hydroxyadipyl-CoA + NAD+ <=> 3-Oxoadipyl-CoA + NADH + H+ (R06941, EC 1.1.1.157). Catalysed by 3-hydroxybutyryl-CoA dehydrogenase: CL55_00006320, CL55_00011320, CL55_00016080.
- Phenylpyruvate <=> L-Phenylalanine. L-Phenylalanine + 2-Oxoglutarate <=> Phenylpyruvate + L-Glutamate (R00694, EC 2.6.1.57, 2.6.1.9). Catalysed by histidinol-phosphate aminotransferase: CL55_00001060, CL55_00015830; aromatic-amino-acid transaminase: CL55_00014630.

Name of this pathway: Phenylalanine metabolism - Polynucleobacter duraquae
KEGG pathway pdq00360
Class: Metabolism > Amino acid metabolism
